A KEGG organism pathway
Organism: Phascolarctobacterium faecium (Prokaryotes > Bacteria > other Bacillota > Phascolarctobacterium)
Genes are placed on KEGG's reference pathway by orthology. The organism may not use every step.

## Reaction sequence 1
Step 1: D-Glyceraldehyde 3-phosphate + Pyruvate <=> 1-Deoxy-D-xylulose 5-phosphate. Pyruvate + D-Glyceraldehyde 3-phosphate <=> 1-Deoxy-D-xylulose 5-phosphate + CO2 (R05636, EC 2.2.1.7). Catalysed by 1-deoxy-D-xylulose-5-phosphate synthase: dxs_1 (PFJ30894_01476).
Step 2: 1-Deoxy-D-xylulose 5-phosphate => 2-C-Methyl-D-erythritol 4-phosphate. 2-C-Methyl-D-erythritol 4-phosphate + NADP+ <=> 1-Deoxy-D-xylulose 5-phosphate + NADPH + H+ (R05688, EC 1.1.1.267). Catalysed by 1-deoxy-D-xylulose-5-phosphate reductoisomerase: dxr (PFJ30894_01558).
Step 3: 2-C-Methyl-D-erythritol 4-phosphate => 4-(Cytidine 5'-diphospho)-2-C-methyl-D-erythritol. 2-C-Methyl-D-erythritol 4-phosphate + CTP <=> 4-(Cytidine 5'-diphospho)-2-C-methyl-D-erythritol + Diphosphate (R05633, EC 2.7.7.60). Catalysed by 2-C-methyl-D-erythritol 4-phosphate cytidylyltransferase: ispD (PFJ30894_01028).
Step 4: 4-(Cytidine 5'-diphospho)-2-C-methyl-D-erythritol => 2-Phospho-4-(cytidine 5'-diphospho)-2-C-methyl-D-erythritol. 4-(Cytidine 5'-diphospho)-2-C-methyl-D-erythritol + ATP <=> 2-Phospho-4-(cytidine 5'-diphospho)-2-C-methyl-D-erythritol + ADP (R05634, EC 2.7.1.148). Catalysed by 4-diphosphocytidyl-2-C-methyl-D-erythritol kinase: ispE (PFJ30894_00794).
Step 5: 2-Phospho-4-(cytidine 5'-diphospho)-2-C-methyl-D-erythritol => 2-C-Methyl-D-erythritol 2,4-cyclodiphosphate. 2-Phospho-4-(cytidine 5'-diphospho)-2-C-methyl-D-erythritol <=> 2-C-Methyl-D-erythritol 2,4-cyclodiphosphate + CMP (R05637, EC 4.6.1.12). Catalysed by 2-C-methyl-D-erythritol 2,4-cyclodiphosphate synthase: ispF (PFJ30894_01029).
Step 6: 2-C-Methyl-D-erythritol 2,4-cyclodiphosphate => 1-Hydroxy-2-methyl-2-butenyl 4-diphosphate. 2-C-Methyl-D-erythritol 2,4-cyclodiphosphate + 2 Reduced ferredoxin <=> 1-Hydroxy-2-methyl-2-butenyl 4-diphosphate + H2O + 2 Oxidized ferredoxin (R08689, EC 1.17.7.1). Catalysed by (E)-4-hydroxy-3-methylbut-2-enyl-diphosphate synthase: ispG (PFJ30894_01560). Alternatively: 1-Hydroxy-2-methyl-2-butenyl 4-diphosphate + H2O + Oxidized flavodoxin <=> 2-C-Methyl-D-erythritol 2,4-cyclodiphosphate + Reduced flavodoxin (R10859, EC 1.17.7.3). Catalysed by (E)-4-hydroxy-3-methylbut-2-enyl-diphosphate synthase: ispG.
Step 7: 1-Hydroxy-2-methyl-2-butenyl 4-diphosphate => Isopentenyl diphosphate. 1-Hydroxy-2-methyl-2-butenyl 4-diphosphate + 2 Reduced ferredoxin + 2 H+ <=> Isopentenyl diphosphate + 2 Oxidized ferredoxin + H2O (R05884, EC 1.17.7.4). Catalysed by 4-hydroxy-3-methylbut-2-en-1-yl diphosphate reductase: ispH (PFJ30894_01641).
Step 8: Isopentenyl diphosphate <=> Dimethylallyl diphosphate (R01123, EC 5.3.3.2). Catalysed by isopentenyl-diphosphate Delta-isomerase: fni (PFJ30894_01642).

## Reaction sequence 2
Step 1: Dimethylallyl diphosphate + Isopentenyl diphosphate => Geranyl diphosphate. Dimethylallyl diphosphate + Isopentenyl diphosphate <=> Diphosphate + Geranyl diphosphate (R01658, EC 2.5.1.1). Catalysed by geranylgeranyl diphosphate synthase, type II: PFJ30894_01475.
Step 2: Geranyl diphosphate + Isopentenyl diphosphate => trans,trans-Farnesyl diphosphate. Geranyl diphosphate + Isopentenyl diphosphate <=> Diphosphate + trans,trans-Farnesyl diphosphate (R02003, EC 2.5.1.10). Catalysed by geranylgeranyl diphosphate synthase, type II: PFJ30894_01475.
Step 3: trans,trans-Farnesyl diphosphate + Isopentenyl diphosphate => Geranylgeranyl diphosphate. trans,trans-Farnesyl diphosphate + Isopentenyl diphosphate <=> Diphosphate + Geranylgeranyl diphosphate (R02061, EC 2.5.1.29). Catalysed by geranylgeranyl diphosphate synthase, type II: PFJ30894_01475.

## Further reactions
  Acetyl-CoA <=> Acetoacetyl-CoA. 2 Acetyl-CoA <=> CoA + Acetoacetyl-CoA (R00238, EC 2.3.1.9). Catalysed by acetyl-CoA C-acetyltransferase: thlA (PFJ30894_01340).
  trans-Anhydromevalonate 5-phosphate => Isopentenyl phosphate. trans-Anhydromevalonate 5-phosphate <=> Isopentenyl phosphate + CO2 (R12895, EC 4.1.1.126). Catalysed by flavin prenyltransferase: pad1_1 (PFJ30894_00263), pad1_2 (PFJ30894_01606), pad1_3 (PFJ30894_02155).
  1-Hydroxy-2-methyl-2-butenyl 4-diphosphate => Dimethylallyl diphosphate. Dimethylallyl diphosphate + 2 Oxidized ferredoxin + H2O <=> 1-Hydroxy-2-methyl-2-butenyl 4-diphosphate + 2 Reduced ferredoxin + 2 H+ (R08210, EC 1.17.7.4). Catalysed by 4-hydroxy-3-methylbut-2-en-1-yl diphosphate reductase: ispH.
  trans,trans-Farnesyl diphosphate => di-trans,poly-cis-Undecaprenyl diphosphate. trans,trans-Farnesyl diphosphate + 8 Isopentenyl diphosphate <=> di-trans,poly-cis-Undecaprenyl diphosphate + 8 Diphosphate (R06447, EC 2.5.1.31). Catalysed by undecaprenyl diphosphate synthase: uppS (PFJ30894_01556).

This pathway is Terpenoid backbone biosynthesis - Phascolarctobacterium faecium.
KEGG pathway pfac00900
Class: Metabolism > Metabolism of terpenoids and polyketides

Terpenoids, also known as isoprenoids, are a large class of natural products consisting of isoprene (C5) units. There are two biosynthetic pathways, the mevalonate pathway and the non-mevalonate pathway or the MEP/DOXP pathway, for the terpenoid building blocks: isopentenyl diphosphate (IPP) and dimethylallyl diphosphate (DMAPP). The action of prenyltransferases then generates higher-order building blocks: geranyl diphosphate (GPP), farsenyl diphosphate (FPP), and geranylgeranyl diphosphate (GGPP), which are the precursors of monoterpenoids (C10), sesquiterpenoids (C15), and diterpenoids (C20), respectively. Condensation of these building blocks gives rise to the precursors of sterols (C30) and carotenoids (C40). The MEP/DOXP pathway is absent in higher animals and fungi, but in green plants the MEP/DOXP and mevalonate pathways co-exist in separate cellular compartments. The MEP/DOXP pathway, operating in the plastids, is responsible for the formation of essential oil monoterpenes and linalyl acetate, some sesquiterpenes, diterpenes, and carotenoids and phytol. The mevalonate pathway, operating in the cytosol, gives rise to triterpenes, sterols, and most sesquiterpenes.

## Modules complete in this genome
  C10-C20 isoprenoid biosynthesis, bacteria (M00364)
  C5 isoprenoid biosynthesis, non-mevalonate pathway (M00096)
